# Solute transport > primary active transport > ABC superfamily > ABC1 family > subfamily ABCB transporter

Organism: Anthoceros agrestis
Source: MapMan bin assignment (PLAZA 5.0)

Genes assigned to this bin (19):
AagrBONN_evm.TU.Sc2ySwM_228.5693, AagrBONN_evm.TU.Sc2ySwM_344.4897, AagrBONN_evm.TU.Sc2ySwM_368.1406, AagrBONN_evm.TU.Sc2ySwM_228.3304, AagrBONN_evm.TU.Sc2ySwM_368.1262, AagrBONN_evm.TU.Sc2ySwM_362.1114, AagrBONN_evm.TU.Sc2ySwM_362.2600, AagrBONN_evm.TU.Sc2ySwM_362.2601, AagrBONN_evm.TU.Sc2ySwM_117.534, AagrBONN_evm.TU.Sc2ySwM_228.2925, AagrBONN_evm.TU.Sc2ySwM_344.4311, AagrBONN_evm.TU.Sc2ySwM_344.3114, AagrBONN_evm.TU.Sc2ySwM_228.1840, AagrBONN_evm.TU.Sc2ySwM_369.367, AagrBONN_evm.TU.Sc2ySwM_228.201, AagrBONN_evm.TU.Sc2ySwM_344.4219, AagrBONN_evm.TU.Sc2ySwM_344.4613, AagrBONN_evm.TU.Sc2ySwM_344.4616, AagrBONN_evm.TU.Sc2ySwM_117.3853

Identifier: 24.1.3.1.1
Parent bin: Solute transport > primary active transport > ABC superfamily > ABC1 family
